Glyoxylate and dicarboxylate metabolism in unclassified Bacteroides (metagenomic species pangenome msp_0460)
Subsystem of Gut microbiome atlas model msp_0460, a genome-scale metabolic model of unclassified Bacteroides (metagenomic species pangenome msp_0460). It holds 7 reactions.
The model file names no subsystems; reactions are grouped by the subsystem or pathway that their identifiers have in BiGG, VMH, KEGG or MetaCyc, so a group may be only a fragment of its pathway.

1. 4-Hydroxy-2-oxoglutarate glyoxylate-lyase, EC 4.1.3.16, 4.1.1.3, 4.1.2.14
   4-Hydroxy-2-oxoglutarate → Pyruvate + Glyoxalate  (cytosol)

2. glycine synthase, EC 2.1.2.10
   NAD + Glycine + Tetrahydrofolate ⇌ NADH + CO2 + NH3 + 5-10-Methylenetetrahydrofolate  (cytosol)

3. 2-Phosphoglycolate phosphohydrolase, EC 3.1.3.18
   H2O + 2-Phosphoglycolate → Phosphate + H+ + Glycolate  (cytosol)

4. (S)-2-Hydroxy-acid:oxygen 2-oxidoreductase, EC 1.1.3.15
   O2 + Glycolate → H2O2 + Glyoxalate  (cytosol)

5. Glycol:NAD+ oxidoreductase, EC 1.1.1.77
   NAD + 1,2-Ethanediol ⇌ NADH + H+ + Glycolaldehyde  (cytosol)

6. glycolaldehyde:NAD+ oxidoreductase, EC 1.2.1.21
   H2O + NAD + Glycolaldehyde → NADH + 2 H+ + Glycolate  (cytosol)

7. L-Glutamate:ferredoxin oxidoreductase (transaminating), EC 1.4.7.1
   2-Oxoglutarate + L-Glutamine + 2 H+ + 2 Reducedferredoxin → 2 L-Glutamate + 2 Oxidizedferredoxin  (cytosol)